AGORA2 Staphylococcus haemolyticus R1P1, a genome-scale metabolic model of Staphylococcus haemolyticus R1P1: subsystems with one or two reactions

- 1-Hydroxy-2-naphthoate + 2 H+ + NADH + O2 => 1,2-Naphthalenediol + CO2 + H2O + NAD+ in the cytosol. Salicylate hydroxylase (EC 1.14.13.1), encoded by O5S_RS0107345.
- H+ + NADH + O2 + Salicylic acid, o-Hydroxybenzoic acid => Catechol + CO2 + H2O + NAD+ in the cytosol. salicylate,NADH:oxygen oxidoreductase (1-hydroxylating, decarboxylating) (EC 1.14.13.1), encoded by O5S_RS0107345.
Subsystem: Polycyclic aromatic hydrocarbon degradation

- 2-Hydroxymuconate <=> 4-Oxalocrotonate in the cytosol. 4-oxalocrotonate tautomerase (EC 5.3.2.6), encoded by O5S_RS0106640.
- 2-Carboxy-2,5-dihydro-5-oxofuran-2-acetate + H+ => 5-Oxo-4,5-dihydrofuran-2-acetate + CO2 in the cytosol. 4-carboxymuconolactone decarboxylase (EC 4.1.1.44), encoded by trpC [WP_011275830.1].
Subsystem: Benzoate degradation

- (Hydroxymethylphenyl)succinyl-CoA + NAD+ <=> Benzoylsuccinyl-CoA + H+ + NADH in the cytosol. (3S)-3-Hydroxyacyl-CoA:NAD+ oxidoreductase, encoded by WP_016930945.1 or O5S_RS0107540 or O5S_RS0104990 or EQ029_RS03030 [WP_011275035.1].
- 4-Methylmuconolactone <=> 3-Methylmuconolactone in the cytosol. 4-Carboxymethyl-4-methylbut-2-en-1,4-olide methylmutase, encoded by purE [WP_011276166.1].
Subsystem: Toluene degradation

- 4-nitrophenyl phosphate(2-) + H2O => H+ + phosphate + 4-Hydroxynitrobenzene, p-Nitrophenol in the cytosol. 4-Nitrophenyl phosphate phosphohydrolase (EC 3.1.3.1, 3.1.3.2, 3.1.3.41), encoded by O5S_RS0101240 or WP_016930640.1 or WP_016930790.1 or O5S_RS0100635.
- Benzamide + H2O => benzoate + Ammonium in the cytosol. Acylamide aminohydrolase (EC 3.5.1.4), encoded by O5S_RS0106215.
Subsystem: Aminobenzoate degradation

- Apigenin 7-O-beta-D-glucoside + UDP-apiose <=> Apigenin 7-O-[beta-D-apiosyl-(1->2)-beta-D-glucoside] + H+ + UDP in the cytosol. UDP-apiose:apigenin 7-O-beta-D-glucoside 2-O-beta-D-apiofuranosyltransferase, encoded by O5S_RS0103830.
- H2O + Sucrose => D-Fructose + D-glucose in the cytosol. sucrose hydrolyzing enzyme (EC 3.2.1.26), encoded by EQ029_RS06590 [WP_011275704.1].
Subsystem: Plant polysaccharide degradation

- Acetyl-CoA + cortisol <=> CoA + Hydrocortisone acetate in the cytosol. Acetyl-CoA:cortisol O-acetyltransferase, encoded by WP_011276732.1.
- 25(S)-trihydroxycoprostanoyl-CoA + NAD+ <=> 3a,7a-Dihydroxy-5b-24-oxocholestanoyl-CoA + H+ + NADH in the cytosol. 3alpha,7alpha,24-trihydroxy-5beta-cholestanoyl-CoA oxidoreductase (NAD), encoded by WP_016930945.1 or O5S_RS0107540 or EQ029_RS03030 [WP_011275035.1] or O5S_RS0104990.
Subsystem: Steroid metabolism

- CMP-N-acetyl-beta-neuraminate(2-) + alpha-N-acetylneuraminosyl-(2->3)-beta-D-galactosyl-(1->4)-beta-D-glucosylceramide(1-) <=> CMP + GD3 + H+ in the cytosol. CMP-N-acetylneuraminate:alpha-N-acetylneuraminyl-2,3-beta-D-galactoside alpha-2,8-N-acetylneuraminyltransferase, encoded by O5S_RS0106980.
- alpha-N-Acetylneuraminyl-2,3-beta-D-galactosyl-R + CMP-N-acetyl-beta-neuraminate(2-) <=> alpha-N-Acetylneuraminyl-2,8-alpha-N-acetylneuraminyl-2,3-beta-D- galactosyl-R + CMP + H+ in the cytosol. CMP-N-acetylneuraminate:alpha-N-acetylneuraminyl-2,3-beta-D-galactoside alpha-2,8-N-acetylneuraminyltransferase, encoded by O5S_RS0106980.
Subsystem: N-glycan degradation

- Biuret + H2O <=> Allophanate + Ammonium in the cytosol. biuret amidohydrolase, encoded by O5S_RS0102475 or O5S_RS0101990 or def [WP_011276137.1] or EQ029_RS07965 [WP_016930694.1].
- Biuret + H2O + H+ <=> CO2 + Ammonium + Urea in the cytosol. Biuret amidohydrolase, encoded by O5S_RS0102475 or O5S_RS0101990 or def [WP_011276137.1] or EQ029_RS07965 [WP_016930694.1].
Subsystem: Atrazine degradation

- (3S)-Citryl-CoA <=> Acetyl-CoA + H+ + Oxaloacetate in the cytosol. (3S)-citryl-CoA oxaloacetate-lyase (acetyl-CoA-forming), encoded by O5S_RS0105260 or WP_011276444.1.
- 2-Oxobutanoate + CO2 <=> H+ + Methyloxaloacetate in the cytosol. methyloxaloacetate carboxy-lyase (2-oxobutanoate-forming), encoded by O5S_RS0104120 or WP_011276656.1.
Subsystem: C5-branched dibasic acid metabolism

- 4 H+ [cytosol] + 0.5 O2 [cytosol] + Ubiquinol-8 [cytosol] => H2O [cytosol] + 4 H+ [extracellular space] + Ubiquinone-8 [cytosol]. Cytochrome Cbb3 oxidase (Ubiquinol) (EC 1.10.3.10), encoded by 1134914.3.2198_12.peg or 1134914.3.2199_11.peg or 1134914.3.2200_9.peg or 1134914.3.2201_10.peg.
- H2O + Diphosphate => H+ + 2 phosphate in the cytosol. Inorganic Diphosphatase (EC 3.6.1.1), encoded by O5S_RS0105980 or EQ029_RS04615 [WP_016931031.1].
Subsystem: Oxidative phosphorylation

- 2,3-Dimethylmalate <=> Propionate + Pyruvate in the cytosol. 2,3-Dimethylmalate pyruvate-lyase, encoded by menB [WP_011276187.1].
- Methylitaconate <=> 2,3-Dimethylmaleate in the cytosol. Methylitaconate delta2-delta3-isomerase, encoded by EQ029_RS02705 [WP_011274969.1].
Subsystem: Nicotine degradation

- L-Glutamyl-tRNA(Glu) + H+ + NADPH => L-Glutamate 1-semialdehyde + NADP+ + tRNA (Glu) in the cytosol. glutamyl-tRNA reductase (EC 1.2.1.70), encoded by hemA [WP_016930841.1] or O5S_RS0103705.
- ATP + L-glutamate + tRNA (Glu) => AMP + L-Glutamyl-tRNA(Glu) + Diphosphate in the cytosol. Glutamyl-tRNA synthetase (EC 6.1.1.17), encoded by O5S_RS0110490.
Subsystem: tRNA Charging

- 5(S)-HPETE(1-) + 2 Reduced glutathione => 5(S)-HETE + Oxidized glutathione + H2O in the cytosol. Glutathione Peroxidase (EC 1.11.1.9), encoded by WP_011275894.1.
Subsystem: Arachidonic acid metabolism

- H2O + Isochorismate => 2,3-Dihydro-2,3-dihydroxybenzoate + Pyruvate in the cytosol. isochorismatase (EC 3.3.2.1), encoded by EQ029_RS04620 [WP_011275341.1].
Subsystem: Biosynthesis of siderophore group nonribosomal peptides

- CTP + 3-Deoxy-D-manno-2-octulosonate => CMP-3-deoxy-D-manno-octulosonate + Diphosphate in the cytosol. 3-deoxy-manno-octulosonate cytidylyltransferase (EC 2.7.7.38), encoded by WP_016930688.1 or O5S_RS0101755.
Subsystem: Lipopolysaccharide biosynthesis

- L-cysteate(1-) + H+ => CO2 + Taurine in the cytosol. 3-Sulfoalanine Carboxy-Lyase (EC 4.1.1.15, 4.1.1.29), encoded by O5S_RS0109505.
- L-arginine + Taurine <=> Ornithine + Taurocyamine in the cytosol. L-arginine:taurine amidinotransferase, encoded by O5S_RS0111310 or EQ029_RS05305 [WP_011275446.1].
Subsystem: Taurine and hypotaurine metabolism

- Protein serine <=> [Protein]-D-serine in the cytosol. [Protein]-L-serine epimerase, encoded by WP_016930704.1 or O5S_RS0102225.
- ATP + Protein histidine => ADP + H+ + Protein N-pros-phosphohistidine in the cytosol. ATP:protein-L-histidine N(pi)-phosphotransferase, encoded by O5S_RS0103520 or EQ029_RS05645 [WP_011275513.1].
Subsystem: Histone phosphorylation

- cis-2-Methyl-5-isopropylhexa-2,5-dienal + H2O + NAD+ <=> cis-2-Methyl-5-isopropylhexa-2,5-dienoic acid + 2 H+ + NADH in the cytosol. cis-2-Methyl-5-isopropylhexa-2,5-dienal dehydrogenase, encoded by EQ029_RS07095 [WP_011275809.1] or O5S_RS0106770.
- H2O + NAD+ + trans-2-Methyl-5-isopropylhexa-2,5-dienal <=> 2 H+ + NADH + trans-2-Methyl-5-isopropylhexa-2,5-dienoic acid in the cytosol. trans-2-Methyl-5-isopropylhexa-2,5-dienal dehydrogenase, encoded by O5S_RS0106770 or EQ029_RS07095 [WP_011275809.1].
Subsystem: Limonene and pinene degradation

- NADH + 2 Nitric oxide + 2 O2 => H+ + NAD+ + 2 Nitrate in the cytosol. nitric oxide dioxygenase (EC 1.14.12.17), encoded by 1134914.3.2196_88.peg.
- NADPH + 2 Nitric oxide + 2 O2 => H+ + NADP+ + 2 Nitrate in the cytosol. nitric oxide dioxygenase (EC 1.14.12.17), encoded by 1134914.3.2196_88.peg.
Subsystem: Nitrogen metabolism

- (Z)-Phenylacetaldehyde oxime <=> Benzyl cyanide + H2O in the cytosol. (Z)-phenylacetaldehyde-oxime hydro-lyase, encoded by EQ029_RS03735 [WP_011275174.1] or WP_016931365.1 or EQ029_RS07070 [WP_011275804.1] or O5S_RS0111030.
Subsystem: Cyanoamino acid metabolism

- ATP + Lipoate <=> lipoyl-AMP(1-) + Diphosphate in the cytosol. RE1944 (EC 2.3.1.65), encoded by O5S_RS0100720 or O5S_RS0111095.
Subsystem: Lipoate metabolism

- S-Adenosyl-L-methionine + Phospholipid olefinic fatty acid <=> S-Adenosyl-L-homocysteine + H+ + Phospholipid methylene fatty acid in the cytosol. S-Adenosyl-L-methionine:unsaturated-phospholipid methyltransferase, encoded by O5S_RS0109235 or EQ029_RS06745 [WP_011275738.1].
Subsystem: Isoquinoline alkaloid biosynthesis

- ATP + Dephospho-CoA + H+ <=> Adenine + 2-(5-triphosphoribosyl)-3-dephospho-CoA in the cytosol. triphosphoribosyl-dephospho-CoA synthase, encoded by O5S_RS0108670 or O5S_RS0102070 or upp [WP_011275234.1].
- H2O + Peptide-L-methionine + Oxidized thioredoxin <=> Peptide-L-methionine (R)-S-oxide + Reduced thioredoxin in the cytosol. Peptide-methionine thioredoxin-disulfide S-oxidoreductase, encoded by O5S_RS0109945.
Subsystem: Others

- NAD+ + 5beta-cholestane-3alpha,7alpha,26-triol <=> H+ + NADH + 3alpha,7alpha-dihydroxy-5beta-cholestan-26-al in the cytosol. Alcohol Dehydrogenase Bile Acid Biosynthesis, encoded by O5S_RS0101195 or EQ029_RS03695 [WP_011275164.1] or WP_016930632.1.
Subsystem: Bile acid synthesis